TCA cycle in Sphingopyxis granuli TFA
Subsystem of EMBL GEMs Sphingopyxis granuli TFA, a genome-scale metabolic model of Sphingopyxis granuli TFA. It holds 4 reactions and 4 genes.
The model file names no subsystems; reactions are grouped by the subsystem or pathway that their identifiers have in BiGG, VMH, KEGG or MetaCyc, so a group may be only a fragment of its pathway.

- 2-Oxoglutarate + Coenzyme A + H+ + Oxidized ferredoxin → CO2 + Succinyl-CoA + Reduced ferredoxin in the cytosol. 2-oxoglutarate synthase (rev) (EC 1.2.7.3), no gene assigned.
- ATP + Bicarbonate + Pyruvate → ADP + H+ + Oxaloacetate + Phosphate in the cytosol. Pyruvate carboxylase (EC 6.4.1.1), encoded by WP_067184443.1 or WP_067184601.1.
- Nicotinamide adenine dinucleotide + Dihydrolipoamide → H+ + Nicotinamide adenine dinucleotide - reduced + Lipoamide in the cytosol. Pyruvate dehydrogenase (dihydrolipoamide dehydrogenase) reversible (EC 1.8.1.4), encoded by WP_067181075.1.
- 2-Oxoglutarate + H+ + Lipoamide ⇌ CO2 + S Succinyldihydrolipoamide in the cytosol. Oxoglutarate dehydrogenase (lipoamide) (EC 1.2.4.2), encoded by WP_067181073.1.

Genes: WP_067181073.1, WP_067184443.1, WP_067184601.1, WP_067181075.1